A KEGG organism pathway
Organism: Arcanobacterium hippocoleae (Prokaryotes > Bacteria > Actinomycetota > Arcanobacterium)
Projected from a reference pathway through KEGG orthologs, so not all of it need apply to this organism.
Only part of this genome's gene assignments is listed here.

Reactions:
- UDP-N-acetyl-alpha-D-glucosamine <=> UDP-N-acetyl-D-mannosamine (R00420, EC 5.1.3.14). Catalysed by UDP-N-acetylglucosamine 2-epimerase (non-hydrolysing): wecB (RQN30_11985).

This pathway is O-Antigen nucleotide sugar biosynthesis - Arcanobacterium hippocoleae.
KEGG pathway ahx00541
Class: Metabolism > Glycan biosynthesis and metabolism
